Organism: Tsukamurella spumae. Proteins placed by automatic annotation (unreviewed entries).

Sub-pathway: UDP-alpha-D-glucuronate from UDP-alpha-D-glucose
Step 1 of 1: UDP-glucose 6-dehydrogenase (EC 1.1.1.22). Genes: HF999_14655 (A0A846X4V2)
  UDP-alpha-D-glucose + 2 NAD(+) + H2O = UDP-alpha-D-glucuronate + 2 NADH + 3 H(+) [RHEA:23596]

Pathway: UDP-alpha-D-glucuronate biosynthesis (nucleotide-sugar biosynthesis) in Tsukamurella spumae.
